Pathway: Lipopolysaccharide biosynthesis - Citrobacter telavivensis
KEGG pathway ctel00540
Organism: Citrobacter telavivensis (Prokaryotes > Bacteria > Enterobacteria > Citrobacter)
Genes are placed on KEGG's reference pathway by orthology. The organism may not use every step.
Class: Metabolism > Glycan biosynthesis and metabolism

[KDO2-lipid A biosynthesis, Raetz pathway, LpxL-LpxM type (module M00060, complete in this genome)]
(1) UDP-N-acetyl-alpha-D-glucosamine => UDP-3-O-(3-hydroxytetradecanoyl)-N-acetylglucosamine. (3R)-3-Hydroxytetradecanoyl-[acyl-carrier protein] + UDP-N-acetyl-alpha-D-glucosamine <=> Acyl-carrier protein + UDP-3-O-(3-hydroxytetradecanoyl)-N-acetylglucosamine (R04567, EC 2.3.1.129). Catalysed by UDP-N-acetylglucosamine acyltransferase: lpxA (GBC03_24920).
(2) UDP-3-O-(3-hydroxytetradecanoyl)-N-acetylglucosamine => UDP-3-O-(3-hydroxytetradecanoyl)-D-glucosamine. UDP-3-O-(3-hydroxytetradecanoyl)-N-acetylglucosamine + H2O <=> UDP-3-O-(3-hydroxytetradecanoyl)-D-glucosamine + Acetate (R04587, EC 3.5.1.108). Catalysed by UDP-3-O-[3-hydroxymyristoyl] N-acetylglucosamine deacetylase: lpxC (GBC03_25355).
(3) UDP-3-O-(3-hydroxytetradecanoyl)-D-glucosamine => UDP-2,3-bis(3-hydroxytetradecanoyl)glucosamine. UDP-3-O-(3-hydroxytetradecanoyl)-D-glucosamine + (3R)-3-Hydroxytetradecanoyl-[acyl-carrier protein] <=> UDP-2,3-bis(3-hydroxytetradecanoyl)glucosamine + Acyl-carrier protein (R04550, EC 2.3.1.191). Catalysed by UDP-3-O-[3-hydroxymyristoyl] glucosamine N-acyltransferase: lpxD (GBC03_24930).
(4) UDP-2,3-bis(3-hydroxytetradecanoyl)glucosamine => Lipid X. UDP-2,3-bis(3-hydroxytetradecanoyl)glucosamine + H2O <=> UMP + Lipid X (R04549, EC 3.6.1.54). Catalysed by UDP-2,3-diacylglucosamine hydrolase: lpxH (GBC03_23345).
(5) UDP-2,3-bis(3-hydroxytetradecanoyl)glucosamine + Lipid X => Lipid A disaccharide. UDP-2,3-bis(3-hydroxytetradecanoyl)glucosamine + Lipid X <=> UDP + Lipid A disaccharide (R04606, EC 2.4.1.182). Catalysed by lipid-A-disaccharide synthase: lpxB (GBC03_24915).
(6) Lipid A disaccharide => 2,3,2'3'-Tetrakis(3-hydroxytetradecanoyl)-D-glucosaminyl-1,6-beta-D-glucosamine 1,4'-bisphosphate. ATP + Lipid A disaccharide <=> ADP + 2,3,2'3'-Tetrakis(3-hydroxytetradecanoyl)-D-glucosaminyl-1,6-beta-D-glucosamine 1,4'-bisphosphate (R04657, EC 2.7.1.130). Catalysed by tetraacyldisaccharide 4'-kinase: lpxK (GBC03_20930).
(7) 2,3,2'3'-Tetrakis(3-hydroxytetradecanoyl)-D-glucosaminyl-1,6-beta-D-glucosamine 1,4'-bisphosphate => 3-Deoxy-D-manno-octulosonyl-lipid IV(A). 2,3,2'3'-Tetrakis(3-hydroxytetradecanoyl)-D-glucosaminyl-1,6-beta-D-glucosamine 1,4'-bisphosphate + CMP-3-deoxy-D-manno-octulosonate <=> 3-Deoxy-D-manno-octulosonyl-lipid IV(A) + CMP (R04658, EC 2.4.99.12). Catalysed by 3-deoxy-D-manno-octulosonic-acid transferase: GBC03_03800.
(8) 3-Deoxy-D-manno-octulosonyl-lipid IV(A) => KDO2-lipid IVA. 3-Deoxy-D-manno-octulosonyl-lipid IV(A) + CMP-3-deoxy-D-manno-octulosonate <=> KDO2-lipid IVA + CMP (R05074, EC 2.4.99.13). Catalysed by 3-deoxy-D-manno-octulosonic-acid transferase: GBC03_03800.
(9) KDO2-lipid IVA => Lauroyl-KDO2-lipid IV(A). Dodecanoyl-[acyl-carrier protein] + KDO2-lipid IVA <=> Lauroyl-KDO2-lipid IV(A) + Acyl-carrier protein (R05146, EC 2.3.1.241). Catalysed by Kdo2-lipid IVA lauroyltransferase/acyltransferase: lpxL (GBC03_19945).
(10) Lauroyl-KDO2-lipid IV(A) => KDO2-lipid A. Tetradecanoyl-[acp] + Lauroyl-KDO2-lipid IV(A) <=> KDO2-lipid A + Acyl-carrier protein (R05075, EC 2.3.1.243). Catalysed by lauroyl-Kdo2-lipid IVA myristoyltransferase: lpxM (GBC03_15480).

[Further reactions]
  1-Dephospho-KDO2-lipid A => 1-PEtN-KDO2-lipid A. Phosphatidylethanolamine + 1-Dephospho-KDO2-lipid A <=> Diacylglycerol + 1-PEtN-KDO2-lipid A (R12202, EC 2.7.8.43). Catalysed by lipid A ethanolaminephosphotransferase: eptA (GBC03_06895), GBC03_17550.
  Undecaprenyl phosphate alpha-L-Ara4N + 2,3,2'3'-Tetrakis(3-hydroxytetradecanoyl)-D-glucosaminyl-1,6-beta-D-glucosamine 1,4'-bisphosphate => Lipid IIA. Undecaprenyl phosphate alpha-L-Ara4N + 2,3,2'3'-Tetrakis(3-hydroxytetradecanoyl)-D-glucosaminyl-1,6-beta-D-glucosamine 1,4'-bisphosphate <=> Lipid IIA + di-trans,poly-cis-Undecaprenyl phosphate (R09773, EC 2.4.2.43). Catalysed by 4-amino-4-deoxy-L-arabinose transferase: arnT (GBC03_13045).
  Lipid IIA => Lipid IIB. Palmitoylphosphatidylcholine + Lipid IIA <=> 2-Acyl-sn-glycero-3-phosphocholine + Lipid IIB (R12206, EC 2.3.1.251). Catalysed by lipid IVA palmitoyltransferase: pagp (GBC03_22810).
  2,3,2'3'-Tetrakis(3-hydroxytetradecanoyl)-D-glucosaminyl-1,6-beta-D-glucosamine 1,4'-bisphosphate => Lipid IVB. Palmitoylphosphatidylcholine + 2,3,2'3'-Tetrakis(3-hydroxytetradecanoyl)-D-glucosaminyl-1,6-beta-D-glucosamine 1,4'-bisphosphate <=> 2-Acyl-sn-glycero-3-phosphocholine + Lipid IVB (R12187, EC 2.3.1.251). Catalysed by lipid IVA palmitoyltransferase: pagp.
  Undecaprenyl phosphate alpha-L-Ara4N + Lipid IVB => Lipid IIB. Undecaprenyl phosphate alpha-L-Ara4N + Lipid IVB <=> Lipid IIB + di-trans,poly-cis-Undecaprenyl phosphate (R12207, EC 2.4.2.43). Catalysed by 4-amino-4-deoxy-L-arabinose transferase: arnT.
  Deacyl-lipid IVA => Deacyl-lipid IVB. Palmitoylphosphatidylcholine + Deacyl-lipid IVA <=> 2-Acyl-sn-glycero-3-phosphocholine + Deacyl-lipid IVB (R12200, EC 2.3.1.251). Catalysed by lipid IVA palmitoyltransferase: pagp.
  KDO2-lipid IVA => (9Z)-Hexadec-9-enoyl-KDO2-lipid IV(A). Hexadecenoyl-[acyl-carrier protein] + KDO2-lipid IVA <=> (9Z)-Hexadec-9-enoyl-KDO2-lipid IV(A) + Acyl-carrier protein (R10906, EC 2.3.1.242). Catalysed by KDO2-lipid IV(A) palmitoleoyltransferase: lpxP (GBC03_12085), lpxP (GBC03_19165).
  (9Z)-Hexadec-9-enoyl-KDO2-lipid IV(A) => Palmitoleoyl-myristoyl-KDO2-lipid A. Tetradecanoyl-[acp] + (9Z)-Hexadec-9-enoyl-KDO2-lipid IV(A) <=> Palmitoleoyl-myristoyl-KDO2-lipid A + Acyl-carrier protein (R12197, EC 2.3.1.243). Catalysed by lauroyl-Kdo2-lipid IVA myristoyltransferase: lpxM.
  Undecaprenyl phosphate alpha-L-Ara4N + KDO2-lipid A => alpha-Kdo-(2->4)-alpha-Kdo-(2->6)-[4-P-L-Ara4N]-lipid A. KDO2-lipid A + Undecaprenyl phosphate alpha-L-Ara4N <=> alpha-Kdo-(2->4)-alpha-Kdo-(2->6)-[4-P-L-Ara4N]-lipid A + di-trans,poly-cis-Undecaprenyl phosphate (R09781, EC 2.4.2.43). Catalysed by 4-amino-4-deoxy-L-arabinose transferase: arnT.
  KDO2-lipid A => KDO2-lipid A 1-diphosphate. di-trans,poly-cis-Undecaprenyl diphosphate + KDO2-lipid A <=> di-trans,poly-cis-Undecaprenyl phosphate + KDO2-lipid A 1-diphosphate (R11186, EC 2.7.4.29). Catalysed by Kdo2-lipid A phosphotransferase: GBC03_13485.
  KDO2-lipid A => PEtN-KDO2-lipid A. Phosphatidylethanolamine + KDO2-lipid A <=> 1,2-Diacyl-sn-glycerol + PEtN-KDO2-lipid A (R11204, EC 2.7.8.42). Catalysed by KDO II ethanolaminephosphotransferase: eptB (GBC03_03395).
  KDO2-lipid A => KDO2-lipid A 1-(2-aminoethyl diphosphate). Phosphatidylethanolamine + KDO2-lipid A <=> Diacylglycerol + KDO2-lipid A 1-(2-aminoethyl diphosphate) (R11555, EC 2.7.8.43). Catalysed by lipid A ethanolaminephosphotransferase: eptA, GBC03_17550.
  KDO2-lipid A 1-(2-aminoethyl diphosphate) => KDO2-lipid A 1,4'-bis(2-aminoethyl diphosphate). Phosphatidylethanolamine + KDO2-lipid A 1-(2-aminoethyl diphosphate) <=> Diacylglycerol + KDO2-lipid A 1,4'-bis(2-aminoethyl diphosphate) (R11557, EC 2.7.8.43). Catalysed by lipid A ethanolaminephosphotransferase: eptA, GBC03_17550.
  KDO2-lipid A => C16-KDO2-lipid A. Palmitoylphosphatidylcholine + KDO2-lipid A <=> 2-Acyl-sn-glycero-3-phosphocholine + C16-KDO2-lipid A (R12211, EC 2.3.1.251). Catalysed by lipid IVA palmitoyltransferase: pagp.
  Octadecanoyl-[acyl-carrier protein] + H. pylori KDO2-lipid IVA <=> Stearoyl-KDO2-lipid IVA + Acyl-carrier protein (R12193, EC 2.3.1.-). Catalysed by Kdo2-lipid IVA lauroyltransferase/acyltransferase: lpxL.
  3-Deoxy-D-manno-octulosonyl-lipid IV(A) + CMP-3-deoxy-D-manno-octulosonate <=> Di[3-deoxy-D-manno-octulosonyl]-lipid IV(A) + CMP (R06285, EC 2.4.99.13). Catalysed by 3-deoxy-D-manno-octulosonic-acid transferase: GBC03_03800.

[Other genes on the map]
  waaB (GBC03_03775): UDP-D-galactose:(glucosyl)LPS alpha-1,6-D-galactosyltransferase [K02840; EC 2.4.1.-]
  rfaC (GBC03_03740): lipopolysaccharide heptosyltransferase RfaC [K02841; EC 2.4.99.23]
  rfaF (GBC03_03735): ADP-heptose--LPS heptosyltransferase RfaF [K02843; EC 2.4.99.24]
  GBC03_03790: glycosyltransferase [K02844; EC 2.4.1.-]
  GBC03_03745: O-antigen ligase family protein [K02847; EC 2.4.99.26]
  rfaP (GBC03_03785): lipopolysaccharide core heptose(I) kinase RfaP [K02848; EC 2.7.1.235]
  rfaQ (GBC03_03795): lipopolysaccharide core heptosyltransferase RfaQ [K02849; EC 2.4.99.25]
  rfaY (GBC03_03760): heptose II phosphotransferase [K02850; EC 2.7.1.-]
  waaO (GBC03_03770): lipopolysaccharide 3-alpha-galactosyltransferase [K03278; EC 2.4.1.44]
  GBC03_03765: lipopolysaccharide 1,2-glucosyltransferase [K03279; EC 2.4.1.58]
  waaZ (GBC03_03755): KDO transferase III [K12981; EC 2.4.99.-]
  cptA (GBC03_05945): heptose-I-phosphate ethanolaminephosphotransferase [K19353; EC 2.7.8.-]

[Modules complete in this genome]
  KDO2-lipid A biosynthesis, Raetz pathway, LpxL-LpxM type (M00060)
